Toluene degradation - Citrobacter tructae
KEGG pathway citz00623
Organism: Citrobacter tructae (Prokaryotes > Bacteria > Enterobacteria > Citrobacter)
Derived from the reference map by orthology, which does not show that the pathway is active here.
Only part of this genome's gene assignments is listed here.
Class: Metabolism > Xenobiotics biodegradation and metabolism

[Reactions]
  3-Chloro-2-methyldienelactone => 3-Chloro-2-methylmaleylacetate. 3-Chloro-2-methyldienelactone + H2O <=> 3-Chloro-2-methylmaleylacetate (R09220, EC 3.1.1.45). Catalysed by carboxymethylenebutenolidase: E4Z61_16565, E4Z61_20645.
  2-Chloro-5-methyl-cis-dienelactone => 2-Chloro-5-methylmaleylacetate. 2-Chloro-5-methyl-cis-dienelactone + H2O <=> 2-Chloro-5-methylmaleylacetate (R09222, EC 3.1.1.45). Catalysed by carboxymethylenebutenolidase: E4Z61_16565, E4Z61_20645.
